EMBL GEMs Photobacterium sanctipauli A 394: Central Metabolism
Organism: Photobacterium sanctipauli A 394
3 reactions and 5 genes.
The model file names no subsystems; reactions are grouped by the subsystem or pathway that their identifiers have in BiGG, VMH, KEGG or MetaCyc, so a group may be only a fragment of its pathway.

1. Inositol 2-dehydrogenase (INS2D), EC 1.1.1.18
   Myo-Inositol + NAD+ -> H+ + NADH + 2-Inosose  (cytosol)
   Genes: WP_036817988.1 or WP_036821722.1

2. 3-oxoacid CoA-transferase (Succinyl-CoA: acetoacetate) (OCOAT1), EC 2.8.3.5
   Acetoacetate + Succinyl-CoA -> Acetoacetyl-CoA + Succinate  (cytosol)
   Genes: WP_036818031.1 or WP_036825849.1

3. Pyruvate synthase (POR)
   CoA + Pyruvate + Ferredoxin (oxidized form 4:2) -> Acetyl-CoA + CO2 + H+ + Ferredoxin (reduced form 4:2)  (cytosol)
   Genes: WP_036817463.1

Genes: WP_036817988.1, WP_036821722.1, WP_036818031.1, WP_036825849.1, WP_036817463.1